Medtr2g086450 targets
Medicago truncatula, PlantRegMap

Method: promoter motif matches that lie in conserved elements or pass the FunTFBS conservation filter

Targets with a functional binding site (FunTFBS) (30):
Medtr8g091300 Medtr1g103070 Medtr4g113250 Medtr7g092010 Medtr6g462630 Medtr1g072510 Medtr5g023200 Medtr4g115620 Medtr7g083410 Medtr5g076960 Medtr4g071560 Medtr2g061690 Medtr5g012930 Medtr8g020530 Medtr4g069850 Medtr1g098900 Medtr8g005040 Medtr3g035810 Medtr2g046020 Medtr4g037505 Medtr7g070420 Medtr2g098600 Medtr1g492730 Medtr7g094340 Medtr6g016360
Medtr8g070135 Medtr1g110120 Medtr4g132870 Medtr5g086300 Medtr5g023210

Targets with a motif in a conserved element (102):
Medtr3g022830, Medtr4g119270, Medtr3g105320, Medtr0082s0120, Medtr6g015495, Medtr7g063850, Medtr2g087840, Medtr1g069370, Medtr8g469150, Medtr2g075940, Medtr2g072160, Medtr6g477680, Medtr4g068150, Medtr6g078920, Medtr0493s0020, Medtr4g107270, Medtr8g106450, Medtr0121s0010, Medtr3g036800, Medtr7g076030, Medtr5g098980, Medtr7g091510, Medtr2g027200, Medtr8g074570, Medtr5g010860,
Medtr0542s0020, Medtr1g014450, Medtr4g012450, Medtr4g047905, Medtr8g099390, Medtr1g093095, Medtr6g007670, Medtr1g096550, Medtr4g116190, Medtr3g107360, Medtr4g028580, Medtr3g035710, Medtr1g010120, Medtr3g099030, Medtr7g088070, Medtr4g114190, Medtr7g083640, Medtr3g064500, Medtr5g017710, Medtr8g087820, Medtr7g099200, Medtr6g477720, Medtr4g068050, Medtr2g096210, Medtr1g088950,
Medtr3g113820, Medtr1g069620, Medtr5g084550, Medtr2g087710, Medtr5g086340, Medtr4g037305, Medtr4g099480, Medtr6g086780, Medtr2g086300, Medtr5g096980, Medtr2g100290, Medtr4g120750, Medtr3g111290, Medtr3g037080, Medtr2g089010, Medtr5g023680, Medtr4g105430, Medtr8g040780, Medtr4g132575, Medtr7g100600, Medtr8g079472, Medtr7g085790, Medtr5g097280, Medtr3g010160, Medtr1g026830,
Medtr1g022360, Medtr1g072630, Medtr8g063940, Medtr1g013610, Medtr1g015700, Medtr1g080020, Medtr6g074120, Medtr8g089560, Medtr8g015910, Medtr4g026030, Medtr7g063860, Medtr1g032850, Medtr3g064190, Medtr8g063950, Medtr1g008765, Medtr4g125490, Medtr2g027860, Medtr5g067510, Medtr7g083810, Medtr3g107393, Medtr3g090860, Medtr5g026850, Medtr4g037315, Medtr1g044130, Medtr3g087770,
Medtr6g086445, Medtr5g081160
